Quinol oxidases (mitochondrial) in Ricinus communis

Organism: Ricinus communis. PlantSEED functional roles with their genes and reactions; genes were assigned by protein similarity to curated Arabidopsis enzymes.

Alternative oxidase, ubiquinol oxidase (EC 1.10.3.11)
  genes: 30063.m001399
  O2 [inside] + 4 H+ [inside] + 2 Ubiquinol-8 [inside] => 2 H2O [inside] + 4 H+ [outside] + 2 Ubiquinone-8 [inside]

Class: Energy